Regulon: Zpz_sc00047.1.g00410.1.am.mk targets (part 6 of 7)
Species: Zoysia pacifica
Database: PlantRegMap
Method: promoter motif matches that lie in conserved elements or pass the FunTFBS conservation filter

Targets with a motif in a conserved element, continued:
Zpz_sc01579.1.g00160.1.sm.mkhc Zpz_sc01579.1.g00170.1.sm.mk Zpz_sc01579.1.g00200.1.am.mk Zpz_sc01580.1.g00050.1.sm.mkhc Zpz_sc01581.1.g00040.1.am.mkhc Zpz_sc01584.1.g00110.1.sm.mkhc Zpz_sc01585.1.g00030.1.sm.mk Zpz_sc01587.1.g00010.1.am.mkhc Zpz_sc01588.1.g00050.1.sm.mk Zpz_sc01588.1.g00070.1.am.mk Zpz_sc01591.1.g00080.1.am.mk Zpz_sc01594.1.g00030.1.am.mk Zpz_sc01594.1.g00110.1.sm.mkhc Zpz_sc01596.1.g00050.1.am.mk Zpz_sc01602.1.g00010.1.sm.mk Zpz_sc01602.1.g00150.1.es.mkhc Zpz_sc01602.1.g00160.1.am.mk Zpz_sc01603.1.g00020.1.sm.mkhc Zpz_sc01603.1.g00060.1.sm.mkhc Zpz_sc01603.1.g00080.1.am.mk Zpz_sc01603.1.g00100.1.am.mk Zpz_sc01605.1.g00030.1.sm.mk Zpz_sc01605.1.g00150.1.am.mk Zpz_sc01608.1.g00060.1.sm.mk Zpz_sc01608.1.g00070.1.es.mkhc
Zpz_sc01609.1.g00030.1.sm.mk Zpz_sc01609.1.g00060.1.am.mk Zpz_sc01609.1.g00080.1.sm.mk Zpz_sc01610.1.g00080.1.am.mk Zpz_sc01610.1.g00100.1.sm.mk Zpz_sc01612.1.g00040.1.sm.mk Zpz_sc01614.1.g00160.1.sm.mkhc Zpz_sc01616.1.g00010.1.am.mk Zpz_sc01619.1.g00060.1.sm.mk Zpz_sc01619.1.g00130.1.sm.mkhc Zpz_sc01623.1.g00010.1.sm.mkhc Zpz_sc01623.1.g00020.1.sm.mk Zpz_sc01623.1.g00070.1.sm.mkhc Zpz_sc01627.1.g00110.1.am.mk Zpz_sc01629.1.g00010.1.sm.mkhc Zpz_sc01630.1.g00090.1.sm.mkhc Zpz_sc01633.1.g00120.1.am.mk Zpz_sc01638.1.g00080.1.sm.mkhc Zpz_sc01641.1.g00060.1.sm.mkhc Zpz_sc01641.1.g00070.1.sm.mk Zpz_sc01642.1.g00040.1.sm.mkhc Zpz_sc01642.1.g00150.1.sm.mkhc Zpz_sc01643.1.g00040.1.sm.mk Zpz_sc01645.1.g00010.1.am.mk Zpz_sc01645.1.g00040.1.am.mk
Zpz_sc01647.1.g00030.1.sm.mkhc Zpz_sc01650.1.g00010.1.sm.mk Zpz_sc01653.1.g00020.1.am.mk Zpz_sc01653.1.g00030.1.sm.mk Zpz_sc01653.1.g00060.1.am.mk Zpz_sc01653.1.g00080.1.am.mk Zpz_sc01655.1.g00080.1.sm.mkhc Zpz_sc01656.1.g00010.1.am.mk Zpz_sc01657.1.g00030.1.sm.mk Zpz_sc01657.1.g00110.1.sm.mkhc Zpz_sc01657.1.g00190.1.am.mk Zpz_sc01658.1.g00100.1.am.mk Zpz_sc01658.1.g00120.1.sm.mkhc Zpz_sc01659.1.g00020.1.am.mk Zpz_sc01660.1.g00030.1.sm.mkhc Zpz_sc01660.1.g00080.1.sm.mkhc Zpz_sc01660.1.g00110.1.sm.mk Zpz_sc01660.1.g00120.1.sm.mkhc Zpz_sc01662.1.g00120.1.sm.mkhc Zpz_sc01662.1.g00140.1.am.mk Zpz_sc01662.1.g00150.1.sm.mkhc Zpz_sc01662.1.g00160.1.sm.mk Zpz_sc01662.1.g00210.1.am.mk Zpz_sc01662.1.g00220.1.am.mk Zpz_sc01663.1.g00020.1.am.mk
Zpz_sc01667.1.g00010.1.sm.mkhc Zpz_sc01668.1.g00010.1.am.mk Zpz_sc01668.1.g00130.1.sm.mk Zpz_sc01671.1.g00030.1.sm.mk Zpz_sc01671.1.g00040.1.sm.mkhc Zpz_sc01671.1.g00100.1.sm.mkhc Zpz_sc01676.1.g00010.1.sm.mkhc Zpz_sc01676.1.g00070.1.am.mk Zpz_sc01676.1.g00090.1.sm.mkhc Zpz_sc01676.1.g00120.1.sm.mkhc Zpz_sc01676.1.g00170.1.sm.mk Zpz_sc01677.1.g00080.1.sm.mk Zpz_sc01677.1.g00130.1.am.mkhc Zpz_sc01678.1.g00060.1.am.mk Zpz_sc01678.1.g00070.1.am.mk Zpz_sc01680.1.g00010.1.sm.mkhc Zpz_sc01680.1.g00060.1.am.mk Zpz_sc01680.1.g00070.1.am.mk Zpz_sc01680.1.g00080.1.am.mk Zpz_sc01681.1.g00020.1.sm.mkhc Zpz_sc01681.1.g00040.1.sm.mk Zpz_sc01681.1.g00050.1.sm.mk Zpz_sc01681.1.g00170.1.am.mkhc Zpz_sc01682.1.g00070.1.am.mk Zpz_sc01682.1.g00080.1.sm.mk
Zpz_sc01682.1.g00090.1.am.mk Zpz_sc01683.1.g00170.1.es.mkhc Zpz_sc01684.1.g00060.1.am.mk Zpz_sc01685.1.g00080.1.sm.mkhc Zpz_sc01686.1.g00030.1.am.mkhc Zpz_sc01686.1.g00090.1.am.mk Zpz_sc01686.1.g00130.1.sm.mk Zpz_sc01687.1.g00150.1.sm.mkhc Zpz_sc01689.1.g00090.1.sm.mkhc Zpz_sc01689.1.g00140.1.am.mkhc Zpz_sc01689.1.g00150.1.sm.mkhc Zpz_sc01689.1.g00160.1.sm.mkhc Zpz_sc01694.1.g00020.1.sm.mkhc Zpz_sc01694.1.g00050.1.sm.mkhc Zpz_sc01694.1.g00160.1.sm.mk Zpz_sc01694.1.g00200.1.sm.mkhc Zpz_sc01694.1.g00210.1.am.mk Zpz_sc01696.1.g00110.1.am.mk Zpz_sc01696.1.g00140.1.am.mk Zpz_sc01696.1.g00180.1.am.mk Zpz_sc01696.1.g00210.1.sm.mkhc Zpz_sc01697.1.g00010.1.am.mk Zpz_sc01697.1.g00070.1.am.mkhc Zpz_sc01697.1.g00080.1.am.mk Zpz_sc01697.1.g00100.1.sm.mkhc
Zpz_sc01697.1.g00180.1.sm.mkhc Zpz_sc01698.1.g00090.1.sm.mk Zpz_sc01699.1.g00030.1.am.mkhc Zpz_sc01699.1.g00130.1.sm.mk Zpz_sc01699.1.g00180.1.am.mk Zpz_sc01699.1.g00190.1.am.mk Zpz_sc01700.1.g00070.1.sm.mk Zpz_sc01700.1.g00080.1.am.mk Zpz_sc01700.1.g00100.1.am.mk Zpz_sc01701.1.g00070.1.am.mkhc Zpz_sc01701.1.g00150.1.sm.mk Zpz_sc01701.1.g00160.1.sm.mkhc Zpz_sc01702.1.g00030.1.sm.mk Zpz_sc01702.1.g00060.1.am.mk Zpz_sc01703.1.g00060.1.sm.mk Zpz_sc01703.1.g00070.1.sm.mkhc Zpz_sc01703.1.g00090.1.sm.mkhc Zpz_sc01705.1.g00050.1.sm.mk Zpz_sc01706.1.g00120.1.sm.mkhc Zpz_sc01707.1.g00130.1.am.mk Zpz_sc01709.1.g00010.1.sm.mkhc Zpz_sc01709.1.g00030.1.am.mk Zpz_sc01709.1.g00040.1.am.mk Zpz_sc01709.1.g00100.1.am.mk Zpz_sc01710.1.g00010.1.sm.mk
Zpz_sc01710.1.g00020.1.sm.mk Zpz_sc01710.1.g00090.1.sm.mk Zpz_sc01711.1.g00040.1.am.mk Zpz_sc01711.1.g00050.1.sm.mk Zpz_sc01711.1.g00090.1.am.mk Zpz_sc01712.1.g00060.1.am.mk Zpz_sc01712.1.g00080.1.sm.mkhc Zpz_sc01713.1.g00020.1.am.mkhc Zpz_sc01713.1.g00070.1.sm.mk Zpz_sc01713.1.g00090.1.am.mk Zpz_sc01713.1.g00110.1.am.mk Zpz_sc01714.1.g00030.1.sm.mk Zpz_sc01714.1.g00080.1.sm.mk Zpz_sc01714.1.g00090.1.sm.mk Zpz_sc01714.1.g00100.1.sm.mk Zpz_sc01714.1.g00110.1.sm.mkhc Zpz_sc01714.1.g00120.1.am.mk Zpz_sc01715.1.g00030.1.sm.mkhc Zpz_sc01716.1.g00020.1.sm.mkhc Zpz_sc01716.1.g00120.1.sm.mkhc Zpz_sc01716.1.g00180.1.sm.mkhc Zpz_sc01717.1.g00060.1.am.mk Zpz_sc01719.1.g00090.1.sm.mkhc Zpz_sc01720.1.g00020.1.am.mkhc Zpz_sc01720.1.g00150.1.am.mk
Zpz_sc01720.1.g00160.1.am.mk Zpz_sc01720.1.g00200.1.es.mkhc Zpz_sc01721.1.g00150.1.am.mk Zpz_sc01722.1.g00010.1.am.mkhc Zpz_sc01722.1.g00040.1.sm.mkhc Zpz_sc01723.1.g00100.1.sm.mk Zpz_sc01723.1.g00120.1.sm.mk Zpz_sc01723.1.g00140.1.sm.mk Zpz_sc01723.1.g00150.1.sm.mkhc Zpz_sc01724.1.g00030.1.sm.mkhc Zpz_sc01725.1.g00030.1.am.mk Zpz_sc01727.1.g00090.1.am.mk Zpz_sc01729.1.g00040.1.sm.mkhc Zpz_sc01729.1.g00060.1.sm.mk Zpz_sc01729.1.g00100.1.am.mk Zpz_sc01729.1.g00120.1.sm.mk Zpz_sc01730.1.g00100.1.sm.mk Zpz_sc01733.1.g00020.1.sm.mkhc Zpz_sc01733.1.g00120.1.sm.mkhc Zpz_sc01733.1.g00190.1.sm.mkhc Zpz_sc01734.1.g00070.1.sm.mkhc Zpz_sc01738.1.g00030.1.sm.mkhc Zpz_sc01740.1.g00040.1.sm.mk Zpz_sc01740.1.g00110.1.sm.mk Zpz_sc01742.1.g00120.1.am.mk
Zpz_sc01742.1.g00160.1.am.mk Zpz_sc01742.1.g00170.1.sm.mk Zpz_sc01745.1.g00160.1.sm.mkhc Zpz_sc01746.1.g00050.1.am.mk Zpz_sc01746.1.g00060.1.am.mk Zpz_sc01746.1.g00080.1.sm.mk Zpz_sc01746.1.g00130.1.sm.mk Zpz_sc01747.1.g00010.1.am.mk Zpz_sc01749.1.g00060.1.am.mk Zpz_sc01751.1.g00010.1.sm.mkhc Zpz_sc01753.1.g00050.1.sm.mkhc Zpz_sc01761.1.g00020.1.sm.mk Zpz_sc01761.1.g00070.1.sm.mk Zpz_sc01761.1.g00080.1.am.mk Zpz_sc01762.1.g00010.1.am.mk Zpz_sc01762.1.g00020.1.am.mk Zpz_sc01769.1.g00010.1.am.mk Zpz_sc01770.1.g00020.1.sm.mk Zpz_sc01770.1.g00100.1.sm.mk Zpz_sc01770.1.g00110.1.sm.mkhc Zpz_sc01770.1.g00130.1.sm.mkhc Zpz_sc01771.1.g00050.1.sm.mkhc Zpz_sc01771.1.g00080.1.sm.mk Zpz_sc01771.1.g00110.1.sm.mkhc Zpz_sc01771.1.g00120.1.sm.mkhc
Zpz_sc01772.1.g00020.1.sm.mkhc Zpz_sc01773.1.g00110.1.sm.mk Zpz_sc01774.1.g00020.1.sm.mkhc Zpz_sc01775.1.g00010.1.am.mk Zpz_sc01775.1.g00020.1.am.mk Zpz_sc01776.1.g00050.1.sm.mkhc Zpz_sc01779.1.g00130.1.sm.mk Zpz_sc01781.1.g00010.1.sm.mk Zpz_sc01782.1.g00140.1.am.mkhc Zpz_sc01783.1.g00080.1.sm.mkhc Zpz_sc01784.1.g00040.1.am.mkhc Zpz_sc01785.1.g00120.1.sm.mkhc Zpz_sc01785.1.g00130.1.sm.mkhc Zpz_sc01785.1.g00160.1.am.mk Zpz_sc01789.1.g00050.1.sm.mk Zpz_sc01789.1.g00100.1.sm.mkhc Zpz_sc01789.1.g00120.1.sm.mk Zpz_sc01789.1.g00130.1.sm.mkhc Zpz_sc01790.1.g00040.1.am.mk Zpz_sc01790.1.g00060.1.am.mk Zpz_sc01792.1.g00050.1.sm.mk Zpz_sc01793.1.g00140.1.sm.mkhc Zpz_sc01793.1.g00170.1.am.mkhc Zpz_sc01795.1.g00050.1.am.mk Zpz_sc01795.1.g00160.1.sm.mk
Zpz_sc01796.1.g00020.1.sm.mkhc Zpz_sc01796.1.g00130.1.sm.mkhc Zpz_sc01796.1.g00140.1.sm.mkhc Zpz_sc01801.1.g00090.1.am.mkhc Zpz_sc01802.1.g00070.1.am.mkhc Zpz_sc01805.1.g00020.1.sm.mkhc Zpz_sc01805.1.g00040.1.sm.mk Zpz_sc01807.1.g00150.1.sm.mkhc Zpz_sc01808.1.g00040.1.es.mkhc Zpz_sc01808.1.g00100.1.sm.mkhc Zpz_sc01808.1.g00110.1.sm.mkhc Zpz_sc01808.1.g00150.1.am.mkhc Zpz_sc01810.1.g00040.1.am.mk Zpz_sc01811.1.g00110.1.sm.mk Zpz_sc01812.1.g00060.1.am.mkhc Zpz_sc01816.1.g00020.1.am.mk Zpz_sc01817.1.g00030.1.am.mk Zpz_sc01818.1.g00020.1.am.mk Zpz_sc01819.1.g00090.1.sm.mk Zpz_sc01819.1.g00100.1.sm.mkhc Zpz_sc01821.1.g00030.1.sm.mkhc Zpz_sc01821.1.g00140.1.sm.mkhc Zpz_sc01822.1.g00010.1.am.mk Zpz_sc01822.1.g00080.1.sm.mkhc Zpz_sc01823.1.g00040.1.sm.mkhc
Zpz_sc01824.1.g00040.1.am.mk Zpz_sc01825.1.g00040.1.sm.mkhc Zpz_sc01825.1.g00080.1.sm.mk Zpz_sc01825.1.g00090.1.sm.mkhc Zpz_sc01826.1.g00020.1.am.mk Zpz_sc01826.1.g00050.1.sm.mkhc Zpz_sc01826.1.g00060.1.sm.mkhc Zpz_sc01827.1.g00060.1.am.mkhc Zpz_sc01827.1.g00100.1.am.mk Zpz_sc01827.1.g00120.1.sm.mk Zpz_sc01829.1.g00070.1.sm.mkhc Zpz_sc01833.1.g00020.1.sm.mkhc Zpz_sc01833.1.g00030.1.am.mk Zpz_sc01837.1.g00010.1.am.mk Zpz_sc01837.1.g00030.1.sm.mkhc Zpz_sc01837.1.g00090.1.sm.mk Zpz_sc01838.1.g00080.1.am.mk Zpz_sc01841.1.g00020.1.am.mk Zpz_sc01841.1.g00040.1.sm.mkhc Zpz_sc01841.1.g00120.1.am.mkhc Zpz_sc01842.1.g00050.1.sm.mk Zpz_sc01842.1.g00060.1.am.mkhc Zpz_sc01843.1.g00090.1.am.mk Zpz_sc01843.1.g00110.1.am.mk Zpz_sc01844.1.g00030.1.am.mk
Zpz_sc01845.1.g00020.1.sm.mk Zpz_sc01845.1.g00050.1.am.mk Zpz_sc01845.1.g00060.1.sm.mkhc Zpz_sc01846.1.g00050.1.sm.mk Zpz_sc01846.1.g00060.1.sm.mkhc Zpz_sc01846.1.g00150.1.am.mkhc Zpz_sc01846.1.g00160.1.am.mk Zpz_sc01847.1.g00020.1.am.mk Zpz_sc01850.1.g00090.1.am.mk Zpz_sc01850.1.g00100.1.sm.mkhc Zpz_sc01852.1.g00050.1.am.mkhc Zpz_sc01852.1.g00060.1.sm.mk Zpz_sc01852.1.g00080.1.sm.mkhc Zpz_sc01855.1.g00060.1.sm.mkhc Zpz_sc01856.1.g00040.1.sm.mkhc Zpz_sc01857.1.g00080.1.sm.mk Zpz_sc01859.1.g00070.1.sm.mk Zpz_sc01860.1.g00020.1.sm.mkhc Zpz_sc01860.1.g00060.1.sm.mkhc Zpz_sc01860.1.g00100.1.sm.mkhc Zpz_sc01860.1.g00110.1.sm.mk Zpz_sc01862.1.g00030.1.sm.mk Zpz_sc01862.1.g00050.1.sm.mkhc Zpz_sc01862.1.g00070.1.sm.mkhc Zpz_sc01862.1.g00160.1.am.mk
Zpz_sc01862.1.g00170.1.am.mkhc Zpz_sc01864.1.g00020.1.am.mk Zpz_sc01864.1.g00040.1.sm.mkhc Zpz_sc01866.1.g00010.1.sm.mkhc Zpz_sc01866.1.g00130.1.sm.mkhc Zpz_sc01870.1.g00030.1.sm.mkhc Zpz_sc01870.1.g00050.1.am.mk Zpz_sc01871.1.g00060.1.am.mk Zpz_sc01871.1.g00070.1.sm.mkhc Zpz_sc01872.1.g00120.1.am.mkhc Zpz_sc01879.1.g00130.1.sm.mk Zpz_sc01879.1.g00180.1.sm.mkhc Zpz_sc01879.1.g00190.1.sm.mkhc Zpz_sc01879.1.g00210.1.sm.mk Zpz_sc01880.1.g00090.1.sm.mk Zpz_sc01881.1.g00020.1.am.mkhc Zpz_sc01882.1.g00020.1.sm.mkhc Zpz_sc01882.1.g00090.1.am.mkhc Zpz_sc01882.1.g00100.1.sm.mkhc Zpz_sc01882.1.g00110.1.sm.mkhc Zpz_sc01883.1.g00040.1.sm.mk Zpz_sc01884.1.g00160.1.am.mk Zpz_sc01885.1.g00010.1.sm.mk Zpz_sc01885.1.g00040.1.sm.mkhc Zpz_sc01885.1.g00140.1.sm.mkhc
Zpz_sc01886.1.g00100.1.sm.mk Zpz_sc01893.1.g00140.1.am.mk Zpz_sc01893.1.g00170.1.sm.mk Zpz_sc01894.1.g00170.1.sm.mkhc Zpz_sc01897.1.g00050.1.sm.mk Zpz_sc01900.1.g00060.1.am.mkhc Zpz_sc01900.1.g00130.1.sm.mk Zpz_sc01900.1.g00150.1.sm.mk Zpz_sc01901.1.g00010.1.sm.mk Zpz_sc01901.1.g00110.1.sm.mkhc Zpz_sc01901.1.g00150.1.am.mk Zpz_sc01901.1.g00160.1.am.mk Zpz_sc01902.1.g00010.1.am.mk Zpz_sc01903.1.g00070.1.am.mk Zpz_sc01906.1.g00070.1.am.mk Zpz_sc01907.1.g00030.1.am.mkhc Zpz_sc01914.1.g00030.1.sm.mkhc Zpz_sc01914.1.g00090.1.sm.mkhc Zpz_sc01914.1.g00140.1.am.mk Zpz_sc01915.1.g00010.1.sm.mkhc Zpz_sc01916.1.g00100.1.sm.mkhc Zpz_sc01916.1.g00110.1.sm.mk Zpz_sc01916.1.g00140.1.sm.mkhc Zpz_sc01919.1.g00070.1.sm.mkhc Zpz_sc01919.1.g00090.1.am.mk
Zpz_sc01919.1.g00180.1.sm.mk Zpz_sc01919.1.g00190.1.sm.mkhc Zpz_sc01920.1.g00010.1.am.mk Zpz_sc01921.1.g00080.1.sm.mkhc Zpz_sc01925.1.g00080.1.sm.mkhc Zpz_sc01927.1.g00060.1.sm.mkhc Zpz_sc01927.1.g00110.1.am.mk Zpz_sc01928.1.g00010.1.sm.mk Zpz_sc01928.1.g00090.1.am.mk Zpz_sc01928.1.g00120.1.sm.mkhc Zpz_sc01928.1.g00130.1.sm.mkhc Zpz_sc01930.1.g00040.1.sm.mk Zpz_sc01930.1.g00050.1.sm.mk Zpz_sc01930.1.g00090.1.sm.mk Zpz_sc01933.1.g00010.1.am.mk Zpz_sc01933.1.g00080.1.sm.mk Zpz_sc01937.1.g00090.1.sm.mk Zpz_sc01941.1.g00050.1.am.mk Zpz_sc01944.1.g00050.1.sm.mkhc Zpz_sc01945.1.g00010.1.am.mk Zpz_sc01945.1.g00030.1.sm.mk Zpz_sc01945.1.g00040.1.sm.mkhc Zpz_sc01948.1.g00010.1.sm.mk Zpz_sc01949.1.g00060.1.am.mkhc Zpz_sc01951.1.g00040.1.sm.mkhc
Zpz_sc01955.1.g00010.1.am.mk Zpz_sc01957.1.g00030.1.sm.mkhc Zpz_sc01957.1.g00040.1.sm.mk Zpz_sc01957.1.g00050.1.sm.mk Zpz_sc01957.1.g00090.1.am.mk Zpz_sc01962.1.g00060.1.sm.mk Zpz_sc01963.1.g00150.1.sm.mkhc Zpz_sc01963.1.g00160.1.sm.mkhc Zpz_sc01963.1.g00180.1.sm.mkhc Zpz_sc01963.1.g00190.1.am.mk Zpz_sc01964.1.g00020.1.am.mk Zpz_sc01964.1.g00050.1.am.mk Zpz_sc01966.1.g00110.1.am.mk Zpz_sc01966.1.g00150.1.sm.mkhc Zpz_sc01968.1.g00040.1.sm.mkhc Zpz_sc01970.1.g00020.1.am.mkhc Zpz_sc01970.1.g00100.1.am.mk Zpz_sc01970.1.g00110.1.am.mk Zpz_sc01972.1.g00090.1.am.mk Zpz_sc01977.1.g00010.1.am.mk Zpz_sc01977.1.g00020.1.am.mk Zpz_sc01977.1.g00150.1.am.mk Zpz_sc01978.1.g00090.1.sm.mk Zpz_sc01978.1.g00120.1.sm.mkhc Zpz_sc01979.1.g00050.1.sm.mk
Zpz_sc01979.1.g00070.1.am.mk Zpz_sc01983.1.g00050.1.sm.mk Zpz_sc01986.1.g00010.1.am.mk Zpz_sc01986.1.g00020.1.sm.mk Zpz_sc01986.1.g00030.1.sm.mkhc Zpz_sc01986.1.g00040.1.am.mkhc Zpz_sc01986.1.g00070.1.am.mk Zpz_sc01987.1.g00060.1.sm.mkhc Zpz_sc01988.1.g00050.1.sm.mkhc Zpz_sc01988.1.g00130.1.sm.mkhc Zpz_sc01988.1.g00140.1.am.mk Zpz_sc01989.1.g00030.1.es.mkhc Zpz_sc01990.1.g00020.1.am.mk Zpz_sc01990.1.g00050.1.sm.mkhc Zpz_sc01990.1.g00110.1.sm.mkhc Zpz_sc01993.1.g00050.1.sm.mkhc Zpz_sc01996.1.g00040.1.sm.mkhc Zpz_sc01996.1.g00130.1.am.mk Zpz_sc01996.1.g00140.1.am.mk Zpz_sc01998.1.g00030.1.sm.mk Zpz_sc01999.1.g00070.1.sm.mkhc Zpz_sc02003.1.g00120.1.sm.mkhc Zpz_sc02007.1.g00040.1.sm.mkhc Zpz_sc02007.1.g00050.1.sm.mkhc Zpz_sc02009.1.g00110.1.sm.mkhc
Zpz_sc02009.1.g00140.1.sm.mk Zpz_sc02009.1.g00160.1.am.mkhc Zpz_sc02010.1.g00040.1.am.mk Zpz_sc02010.1.g00050.1.sm.mkhc Zpz_sc02012.1.g00020.1.sm.mkhc Zpz_sc02012.1.g00030.1.sm.mk Zpz_sc02012.1.g00110.1.sm.mkhc Zpz_sc02013.1.g00140.1.es.mkhc Zpz_sc02013.1.g00190.1.sm.mkhc Zpz_sc02014.1.g00070.1.sm.mk Zpz_sc02016.1.g00130.1.sm.mkhc Zpz_sc02016.1.g00190.1.sm.mk Zpz_sc02017.1.g00020.1.sm.mkhc Zpz_sc02018.1.g00030.1.am.mk Zpz_sc02020.1.g00010.1.sm.mkhc Zpz_sc02020.1.g00080.1.es.mkhc Zpz_sc02021.1.g00050.1.sm.mkhc Zpz_sc02021.1.g00100.1.es.mkhc Zpz_sc02025.1.g00030.1.am.mk Zpz_sc02025.1.g00060.1.am.mk Zpz_sc02025.1.g00080.1.sm.mkhc Zpz_sc02025.1.g00090.1.sm.mkhc Zpz_sc02026.1.g00070.1.am.mkhc Zpz_sc02028.1.g00040.1.sm.mk Zpz_sc02036.1.g00070.1.sm.mkhc
Zpz_sc02036.1.g00120.1.sm.mk Zpz_sc02037.1.g00010.1.sm.mk Zpz_sc02040.1.g00070.1.sm.mkhc Zpz_sc02044.1.g00010.1.am.mk Zpz_sc02047.1.g00030.1.sm.mkhc Zpz_sc02047.1.g00050.1.am.mkhc Zpz_sc02049.1.g00010.1.sm.mk Zpz_sc02051.1.g00020.1.am.mkhc Zpz_sc02054.1.g00100.1.sm.mk Zpz_sc02056.1.g00020.1.sm.mkhc Zpz_sc02056.1.g00050.1.sm.mk Zpz_sc02060.1.g00030.1.sm.mk Zpz_sc02060.1.g00060.1.sm.mkhc Zpz_sc02060.1.g00100.1.sm.mk Zpz_sc02060.1.g00110.1.sm.mkhc Zpz_sc02062.1.g00030.1.am.mk Zpz_sc02064.1.g00020.1.am.mk Zpz_sc02065.1.g00030.1.am.mkhc Zpz_sc02067.1.g00030.1.sm.mkhc Zpz_sc02068.1.g00070.1.sm.mkhc Zpz_sc02069.1.g00030.1.sm.mkhc Zpz_sc02070.1.g00070.1.sm.mkhc Zpz_sc02071.1.g00010.1.sm.mkhc Zpz_sc02071.1.g00040.1.am.mk Zpz_sc02071.1.g00050.1.sm.mkhc
Zpz_sc02071.1.g00080.1.am.mkhc Zpz_sc02071.1.g00090.1.am.mkhc Zpz_sc02072.1.g00090.1.sm.mkhc Zpz_sc02072.1.g00100.1.sm.mkhc Zpz_sc02073.1.g00050.1.am.mk Zpz_sc02073.1.g00060.1.sm.mkhc Zpz_sc02073.1.g00080.1.sm.mkhc Zpz_sc02074.1.g00020.1.am.mk Zpz_sc02074.1.g00040.1.sm.mkhc Zpz_sc02075.1.g00170.1.sm.mkhc Zpz_sc02075.1.g00180.1.sm.mk Zpz_sc02078.1.g00010.1.am.mk Zpz_sc02078.1.g00020.1.am.mk Zpz_sc02078.1.g00030.1.am.mk Zpz_sc02079.1.g00050.1.sm.mk Zpz_sc02080.1.g00060.1.sm.mkhc Zpz_sc02080.1.g00080.1.sm.mk Zpz_sc02080.1.g00090.1.sm.mkhc Zpz_sc02083.1.g00040.1.sm.mk Zpz_sc02083.1.g00080.1.sm.mkhc Zpz_sc02084.1.g00040.1.sm.mkhc Zpz_sc02084.1.g00050.1.am.mk Zpz_sc02088.1.g00110.1.am.mk Zpz_sc02088.1.g00190.1.sm.mk Zpz_sc02089.1.g00050.1.sm.mk
Zpz_sc02089.1.g00080.1.sm.mkhc Zpz_sc02090.1.g00040.1.sm.mkhc Zpz_sc02092.1.g00160.1.am.mk Zpz_sc02094.1.g00020.1.sm.mkhc Zpz_sc02095.1.g00110.1.sm.mk Zpz_sc02095.1.g00140.1.sm.mkhc Zpz_sc02095.1.g00170.1.sm.mk Zpz_sc02096.1.g00010.1.am.mk Zpz_sc02098.1.g00020.1.sm.mkhc Zpz_sc02100.1.g00060.1.am.mk Zpz_sc02100.1.g00080.1.sm.mk Zpz_sc02101.1.g00060.1.am.mk Zpz_sc02101.1.g00090.1.sm.mk Zpz_sc02102.1.g00060.1.sm.mkhc Zpz_sc02102.1.g00070.1.sm.mkhc Zpz_sc02102.1.g00100.1.sm.mkhc Zpz_sc02102.1.g00130.1.sm.mk Zpz_sc02102.1.g00140.1.am.mk Zpz_sc02106.1.g00120.1.sm.mkhc Zpz_sc02106.1.g00130.1.am.mk Zpz_sc02108.1.g00020.1.sm.mkhc Zpz_sc02108.1.g00050.1.am.mkhc Zpz_sc02108.1.g00060.1.am.mk Zpz_sc02108.1.g00110.1.sm.mkhc Zpz_sc02109.1.g00020.1.sm.mkhc
Zpz_sc02109.1.g00080.1.sm.mkhc Zpz_sc02110.1.g00140.1.am.mk Zpz_sc02110.1.g00160.1.sm.mkhc Zpz_sc02111.1.g00100.1.am.mk Zpz_sc02112.1.g00160.1.sm.mkhc Zpz_sc02113.1.g00180.1.am.mk Zpz_sc02114.1.g00030.1.sm.mk Zpz_sc02114.1.g00090.1.am.mkhc Zpz_sc02114.1.g00140.1.sm.mkhc Zpz_sc02114.1.g00160.1.sm.mk Zpz_sc02116.1.g00080.1.sm.mkhc Zpz_sc02116.1.g00090.1.sm.mk Zpz_sc02117.1.g00170.1.am.mk Zpz_sc02118.1.g00020.1.am.mkhc Zpz_sc02118.1.g00100.1.sm.mkhc Zpz_sc02118.1.g00110.1.sm.mk Zpz_sc02118.1.g00160.1.am.mk Zpz_sc02118.1.g00180.1.am.mk Zpz_sc02119.1.g00040.1.am.mk Zpz_sc02121.1.g00030.1.am.mkhc Zpz_sc02121.1.g00060.1.am.mk Zpz_sc02124.1.g00080.1.sm.mk Zpz_sc02124.1.g00120.1.am.mkhc Zpz_sc02124.1.g00140.1.sm.mkhc Zpz_sc02126.1.g00070.1.sm.mkhc
Zpz_sc02127.1.g00050.1.am.mk Zpz_sc02130.1.g00030.1.sm.mkhc Zpz_sc02130.1.g00100.1.sm.mkhc Zpz_sc02131.1.g00040.1.am.mk Zpz_sc02131.1.g00100.1.sm.mk Zpz_sc02131.1.g00120.1.sm.mk Zpz_sc02132.1.g00100.1.sm.mkhc Zpz_sc02132.1.g00110.1.sm.mk Zpz_sc02133.1.g00030.1.am.mk Zpz_sc02133.1.g00090.1.sm.mkhc Zpz_sc02133.1.g00130.1.sm.mk Zpz_sc02136.1.g00030.1.am.mk Zpz_sc02137.1.g00080.1.sm.mkhc Zpz_sc02144.1.g00150.1.am.mk Zpz_sc02144.1.g00160.1.am.mk Zpz_sc02144.1.g00170.1.sm.mkhc Zpz_sc02144.1.g00190.1.am.mk Zpz_sc02146.1.g00040.1.sm.mk Zpz_sc02148.1.g00060.1.am.mk Zpz_sc02153.1.g00020.1.sm.mk Zpz_sc02153.1.g00140.1.sm.mkhc Zpz_sc02153.1.g00150.1.am.mk Zpz_sc02153.1.g00160.1.sm.mkhc Zpz_sc02155.1.g00080.1.sm.mkhc Zpz_sc02155.1.g00160.1.sm.mk
Zpz_sc02156.1.g00080.1.am.mk Zpz_sc02156.1.g00100.1.am.mk Zpz_sc02157.1.g00040.1.sm.mkhc Zpz_sc02157.1.g00100.1.am.mkhc Zpz_sc02159.1.g00010.1.am.mk Zpz_sc02159.1.g00050.1.sm.mkhc Zpz_sc02159.1.g00120.1.am.mk Zpz_sc02159.1.g00130.1.sm.mkhc Zpz_sc02159.1.g00140.1.am.mk Zpz_sc02161.1.g00020.1.am.mk Zpz_sc02168.1.g00090.1.sm.mkhc Zpz_sc02174.1.g00020.1.sm.mk Zpz_sc02179.1.g00020.1.sm.mkhc Zpz_sc02181.1.g00070.1.am.mk Zpz_sc02182.1.g00010.1.sm.mkhc Zpz_sc02182.1.g00090.1.sm.mkhc Zpz_sc02182.1.g00100.1.sm.mkhc Zpz_sc02185.1.g00030.1.sm.mkhc Zpz_sc02185.1.g00060.1.sm.mk Zpz_sc02185.1.g00080.1.sm.mkhc Zpz_sc02185.1.g00100.1.sm.mkhc Zpz_sc02186.1.g00040.1.sm.mkhc Zpz_sc02189.1.g00040.1.sm.mkhc Zpz_sc02189.1.g00070.1.sm.mkhc Zpz_sc02189.1.g00090.1.am.mk
Zpz_sc02190.1.g00040.1.sm.mkhc Zpz_sc02190.1.g00120.1.sm.mkhc Zpz_sc02190.1.g00130.1.sm.mkhc Zpz_sc02192.1.g00010.1.sm.mkhc Zpz_sc02197.1.g00080.1.sm.mk Zpz_sc02198.1.g00070.1.am.mk Zpz_sc02201.1.g00050.1.sm.mk Zpz_sc02202.1.g00060.1.am.mk Zpz_sc02204.1.g00030.1.sm.mkhc Zpz_sc02204.1.g00090.1.sm.mkhc Zpz_sc02204.1.g00100.1.sm.mk Zpz_sc02206.1.g00080.1.am.mk Zpz_sc02206.1.g00090.1.am.mk Zpz_sc02206.1.g00100.1.am.mkhc Zpz_sc02206.1.g00110.1.am.mk Zpz_sc02206.1.g00120.1.sm.mk Zpz_sc02207.1.g00030.1.sm.mk Zpz_sc02207.1.g00040.1.sm.mkhc Zpz_sc02208.1.g00030.1.sm.mk Zpz_sc02210.1.g00030.1.sm.mkhc Zpz_sc02210.1.g00060.1.sm.mk Zpz_sc02210.1.g00070.1.sm.mkhc Zpz_sc02213.1.g00040.1.sm.mk Zpz_sc02213.1.g00060.1.sm.mkhc Zpz_sc02214.1.g00030.1.sm.mk
Zpz_sc02218.1.g00100.1.sm.mkhc Zpz_sc02218.1.g00120.1.sm.mk Zpz_sc02219.1.g00030.1.sm.mkhc Zpz_sc02219.1.g00040.1.sm.mkhc Zpz_sc02220.1.g00010.1.am.mk Zpz_sc02220.1.g00020.1.sm.mk Zpz_sc02220.1.g00110.1.sm.mk Zpz_sc02220.1.g00120.1.am.mk Zpz_sc02224.1.g00050.1.sm.mkhc Zpz_sc02224.1.g00060.1.sm.mkhc Zpz_sc02227.1.g00040.1.sm.mk Zpz_sc02227.1.g00090.1.sm.mk Zpz_sc02228.1.g00030.1.sm.mkhc Zpz_sc02228.1.g00040.1.sm.mkhc Zpz_sc02228.1.g00090.1.am.mk Zpz_sc02235.1.g00030.1.sm.mkhc Zpz_sc02235.1.g00040.1.am.mk Zpz_sc02235.1.g00120.1.sm.mkhc Zpz_sc02236.1.g00010.1.am.mk Zpz_sc02236.1.g00090.1.am.mk Zpz_sc02236.1.g00100.1.am.mk Zpz_sc02237.1.g00010.1.sm.mk Zpz_sc02237.1.g00040.1.sm.mkhc Zpz_sc02239.1.g00040.1.am.mk Zpz_sc02239.1.g00050.1.am.mk
Zpz_sc02239.1.g00060.1.am.mkhc Zpz_sc02240.1.g00010.1.sm.mk Zpz_sc02240.1.g00070.1.sm.mk Zpz_sc02240.1.g00090.1.am.mkhc Zpz_sc02241.1.g00020.1.am.mk Zpz_sc02242.1.g00090.1.sm.mk Zpz_sc02243.1.g00100.1.sm.mk Zpz_sc02243.1.g00110.1.sm.mkhc Zpz_sc02243.1.g00180.1.am.mk Zpz_sc02243.1.g00190.1.sm.mkhc Zpz_sc02245.1.g00050.1.sm.mkhc Zpz_sc02247.1.g00100.1.sm.mkhc Zpz_sc02250.1.g00030.1.sm.mkhc Zpz_sc02250.1.g00070.1.am.mkhc Zpz_sc02250.1.g00110.1.sm.mk Zpz_sc02252.1.g00050.1.es.mkhc Zpz_sc02252.1.g00130.1.sm.mkhc Zpz_sc02254.1.g00030.1.sm.mkhc Zpz_sc02254.1.g00070.1.sm.mk Zpz_sc02256.1.g00050.1.sm.mk Zpz_sc02256.1.g00100.1.sm.mkhc Zpz_sc02256.1.g00140.1.sm.mkhc Zpz_sc02257.1.g00080.1.sm.mkhc Zpz_sc02257.1.g00090.1.sm.mk Zpz_sc02258.1.g00120.1.sm.mkhc
Zpz_sc02259.1.g00020.1.sm.mkhc Zpz_sc02259.1.g00040.1.am.mk Zpz_sc02259.1.g00060.1.sm.mkhc Zpz_sc02259.1.g00090.1.sm.mkhc Zpz_sc02259.1.g00130.1.am.mk Zpz_sc02265.1.g00050.1.am.mk Zpz_sc02268.1.g00040.1.am.mk Zpz_sc02268.1.g00050.1.am.mk Zpz_sc02269.1.g00080.1.am.mk Zpz_sc02273.1.g00010.1.sm.mkhc Zpz_sc02273.1.g00020.1.am.mk Zpz_sc02275.1.g00060.1.am.mk Zpz_sc02276.1.g00040.1.sm.mk Zpz_sc02278.1.g00030.1.am.mkhc Zpz_sc02278.1.g00040.1.sm.mkhc Zpz_sc02281.1.g00080.1.sm.mk Zpz_sc02281.1.g00090.1.sm.mkhc Zpz_sc02284.1.g00010.1.sm.mkhc Zpz_sc02285.1.g00020.1.sm.mkhc Zpz_sc02285.1.g00100.1.sm.mk Zpz_sc02285.1.g00110.1.sm.mkhc Zpz_sc02291.1.g00020.1.sm.mkhc Zpz_sc02291.1.g00030.1.sm.mkhc Zpz_sc02298.1.g00100.1.sm.mk Zpz_sc02302.1.g00040.1.am.mk
Zpz_sc02302.1.g00050.1.am.mk Zpz_sc02307.1.g00170.1.sm.mkhc Zpz_sc02307.1.g00180.1.sm.mk Zpz_sc02309.1.g00110.1.am.mk Zpz_sc02310.1.g00010.1.sm.mkhc Zpz_sc02310.1.g00020.1.sm.mkhc Zpz_sc02312.1.g00020.1.am.mk Zpz_sc02316.1.g00110.1.am.mk Zpz_sc02317.1.g00030.1.sm.mk Zpz_sc02317.1.g00040.1.am.mk Zpz_sc02317.1.g00070.1.sm.mkhc Zpz_sc02317.1.g00170.1.am.mk Zpz_sc02319.1.g00080.1.am.mk Zpz_sc02321.1.g00020.1.sm.mkhc Zpz_sc02321.1.g00030.1.am.mkhc Zpz_sc02323.1.g00020.1.am.mk Zpz_sc02323.1.g00030.1.am.mk Zpz_sc02324.1.g00110.1.am.mkhc Zpz_sc02329.1.g00030.1.am.mk Zpz_sc02329.1.g00040.1.sm.mkhc Zpz_sc02331.1.g00010.1.am.mk Zpz_sc02331.1.g00060.1.sm.mk Zpz_sc02331.1.g00070.1.sm.mkhc Zpz_sc02333.1.g00030.1.sm.mk Zpz_sc02333.1.g00040.1.sm.mkhc
Zpz_sc02333.1.g00070.1.sm.mk Zpz_sc02333.1.g00110.1.am.mkhc Zpz_sc02336.1.g00110.1.am.mk Zpz_sc02337.1.g00010.1.am.mk Zpz_sc02339.1.g00010.1.sm.mk Zpz_sc02339.1.g00020.1.am.mk Zpz_sc02339.1.g00070.1.sm.mkhc Zpz_sc02342.1.g00020.1.sm.mkhc Zpz_sc02344.1.g00040.1.sm.mkhc Zpz_sc02346.1.g00040.1.sm.mkhc Zpz_sc02346.1.g00080.1.sm.mkhc Zpz_sc02346.1.g00090.1.sm.mkhc Zpz_sc02348.1.g00050.1.am.mk Zpz_sc02348.1.g00060.1.am.mk Zpz_sc02349.1.g00040.1.sm.mkhc Zpz_sc02349.1.g00080.1.sm.mkhc Zpz_sc02350.1.g00030.1.am.mk Zpz_sc02353.1.g00060.1.sm.mkhc Zpz_sc02353.1.g00080.1.sm.mk Zpz_sc02354.1.g00010.1.am.mk Zpz_sc02354.1.g00020.1.sm.mk Zpz_sc02357.1.g00030.1.sm.mk Zpz_sc02358.1.g00040.1.am.mk Zpz_sc02359.1.g00090.1.am.mk Zpz_sc02359.1.g00100.1.sm.mkhc
Zpz_sc02361.1.g00030.1.sm.mk Zpz_sc02361.1.g00040.1.sm.mkhc Zpz_sc02361.1.g00050.1.sm.mk Zpz_sc02361.1.g00060.1.am.mkhc Zpz_sc02362.1.g00160.1.sm.mkhc Zpz_sc02363.1.g00090.1.am.mk Zpz_sc02363.1.g00100.1.sm.mk Zpz_sc02364.1.g00020.1.sm.mk Zpz_sc02364.1.g00050.1.am.mk Zpz_sc02368.1.g00130.1.am.mk Zpz_sc02369.1.g00050.1.am.mkhc Zpz_sc02370.1.g00050.1.sm.mkhc Zpz_sc02370.1.g00090.1.am.mk Zpz_sc02370.1.g00130.1.am.mk Zpz_sc02372.1.g00020.1.am.mk Zpz_sc02372.1.g00030.1.sm.mk Zpz_sc02373.1.g00100.1.sm.mkhc Zpz_sc02375.1.g00040.1.sm.mkhc Zpz_sc02377.1.g00080.1.am.mk Zpz_sc02378.1.g00060.1.sm.mkhc Zpz_sc02379.1.g00010.1.sm.mkhc Zpz_sc02379.1.g00060.1.am.mk Zpz_sc02381.1.g00030.1.sm.mkhc Zpz_sc02386.1.g00010.1.sm.mkhc Zpz_sc02389.1.g00040.1.am.mkhc
Zpz_sc02394.1.g00030.1.am.mkhc Zpz_sc02395.1.g00030.1.am.mkhc Zpz_sc02395.1.g00050.1.sm.mk Zpz_sc02395.1.g00060.1.am.mk Zpz_sc02395.1.g00070.1.sm.mkhc Zpz_sc02395.1.g00090.1.am.mk Zpz_sc02395.1.g00100.1.sm.mkhc Zpz_sc02397.1.g00010.1.am.mk Zpz_sc02399.1.g00020.1.am.mk Zpz_sc02400.1.g00140.1.am.mk Zpz_sc02401.1.g00090.1.sm.mkhc Zpz_sc02402.1.g00040.1.sm.mkhc Zpz_sc02403.1.g00030.1.am.mk Zpz_sc02405.1.g00030.1.am.mk Zpz_sc02405.1.g00130.1.sm.mk Zpz_sc02405.1.g00150.1.sm.mk Zpz_sc02409.1.g00060.1.am.mk Zpz_sc02409.1.g00140.1.am.mk Zpz_sc02409.1.g00150.1.am.mk Zpz_sc02410.1.g00080.1.sm.mkhc Zpz_sc02412.1.g00010.1.am.mk Zpz_sc02412.1.g00020.1.am.mk Zpz_sc02416.1.g00070.1.am.mkhc Zpz_sc02416.1.g00120.1.am.mk Zpz_sc02416.1.g00160.1.sm.mkhc
Zpz_sc02417.1.g00070.1.sm.mkhc Zpz_sc02419.1.g00080.1.am.mkhc Zpz_sc02421.1.g00040.1.sm.mk Zpz_sc02421.1.g00070.1.am.mk Zpz_sc02421.1.g00100.1.am.mk Zpz_sc02421.1.g00110.1.am.mk Zpz_sc02425.1.g00020.1.sm.mk Zpz_sc02426.1.g00010.1.es.mkhc Zpz_sc02427.1.g00080.1.sm.mkhc Zpz_sc02430.1.g00020.1.sm.mkhc Zpz_sc02430.1.g00050.1.sm.mk Zpz_sc02431.1.g00010.1.am.mk Zpz_sc02431.1.g00070.1.am.mk Zpz_sc02434.1.g00030.1.am.mk Zpz_sc02434.1.g00060.1.sm.mkhc Zpz_sc02438.1.g00070.1.am.mkhc Zpz_sc02438.1.g00080.1.am.mk Zpz_sc02440.1.g00010.1.sm.mk Zpz_sc02440.1.g00020.1.am.mk Zpz_sc02440.1.g00060.1.am.mkhc Zpz_sc02442.1.g00110.1.sm.mkhc Zpz_sc02442.1.g00150.1.am.mk Zpz_sc02443.1.g00020.1.am.mk Zpz_sc02443.1.g00150.1.sm.mkhc Zpz_sc02444.1.g00020.1.sm.mkhc
Zpz_sc02445.1.g00010.1.sm.mk Zpz_sc02446.1.g00040.1.am.mk Zpz_sc02446.1.g00080.1.sm.mkhc Zpz_sc02446.1.g00090.1.am.mk Zpz_sc02446.1.g00110.1.am.mk Zpz_sc02447.1.g00090.1.am.mk Zpz_sc02447.1.g00100.1.sm.mk Zpz_sc02448.1.g00120.1.am.mk Zpz_sc02451.1.g00090.1.sm.mkhc Zpz_sc02451.1.g00100.1.sm.mkhc Zpz_sc02452.1.g00020.1.sm.mkhc Zpz_sc02454.1.g00080.1.sm.mkhc Zpz_sc02457.1.g00080.1.am.mk Zpz_sc02457.1.g00090.1.am.mk Zpz_sc02458.1.g00070.1.sm.mk Zpz_sc02458.1.g00090.1.am.mkhc Zpz_sc02460.1.g00010.1.am.mk Zpz_sc02463.1.g00080.1.am.mk Zpz_sc02465.1.g00030.1.sm.mk Zpz_sc02465.1.g00070.1.sm.mkhc Zpz_sc02465.1.g00080.1.sm.mkhc Zpz_sc02465.1.g00110.1.sm.mk Zpz_sc02465.1.g00120.1.sm.mkhc Zpz_sc02466.1.g00050.1.sm.mkhc Zpz_sc02468.1.g00030.1.sm.mk
Zpz_sc02468.1.g00040.1.am.mk Zpz_sc02468.1.g00050.1.sm.mkhc Zpz_sc02470.1.g00060.1.am.mkhc Zpz_sc02470.1.g00070.1.am.mk Zpz_sc02473.1.g00040.1.sm.mkhc Zpz_sc02475.1.g00040.1.am.mk Zpz_sc02479.1.g00080.1.sm.mkhc Zpz_sc02482.1.g00040.1.am.mk Zpz_sc02482.1.g00050.1.sm.mkhc Zpz_sc02487.1.g00010.1.am.mk Zpz_sc02488.1.g00070.1.am.mk Zpz_sc02489.1.g00020.1.sm.mkhc Zpz_sc02489.1.g00030.1.am.mk Zpz_sc02493.1.g00040.1.am.mk Zpz_sc02493.1.g00050.1.sm.mkhc Zpz_sc02493.1.g00120.1.sm.mkhc Zpz_sc02495.1.g00030.1.sm.mkhc Zpz_sc02495.1.g00070.1.sm.mk Zpz_sc02496.1.g00090.1.am.mk Zpz_sc02497.1.g00020.1.sm.mkhc Zpz_sc02497.1.g00100.1.am.mk Zpz_sc02498.1.g00020.1.am.mk Zpz_sc02498.1.g00040.1.sm.mk Zpz_sc02498.1.g00050.1.sm.mk Zpz_sc02499.1.g00050.1.am.mk
Zpz_sc02505.1.g00090.1.sm.mkhc Zpz_sc02506.1.g00050.1.sm.mkhc Zpz_sc02507.1.g00040.1.sm.mkhc Zpz_sc02508.1.g00080.1.sm.mk Zpz_sc02508.1.g00110.1.am.mk Zpz_sc02508.1.g00130.1.am.mkhc Zpz_sc02509.1.g00030.1.sm.mkhc Zpz_sc02509.1.g00130.1.am.mk Zpz_sc02513.1.g00050.1.sm.mk Zpz_sc02515.1.g00050.1.sm.mkhc Zpz_sc02517.1.g00050.1.sm.mk Zpz_sc02518.1.g00010.1.am.mkhc Zpz_sc02518.1.g00020.1.sm.mkhc Zpz_sc02518.1.g00030.1.am.mk Zpz_sc02520.1.g00040.1.am.mk Zpz_sc02522.1.g00040.1.sm.mkhc Zpz_sc02522.1.g00080.1.am.mk Zpz_sc02524.1.g00070.1.sm.mkhc Zpz_sc02524.1.g00080.1.am.mk Zpz_sc02524.1.g00090.1.sm.mkhc Zpz_sc02528.1.g00020.1.sm.mkhc Zpz_sc02528.1.g00030.1.sm.mkhc Zpz_sc02528.1.g00100.1.sm.mkhc Zpz_sc02531.1.g00060.1.sm.mkhc Zpz_sc02534.1.g00060.1.sm.mk
Zpz_sc02535.1.g00060.1.sm.mk Zpz_sc02537.1.g00010.1.sm.mk Zpz_sc02539.1.g00060.1.sm.mk Zpz_sc02540.1.g00010.1.am.mk Zpz_sc02548.1.g00010.1.sm.mk Zpz_sc02548.1.g00020.1.am.mk Zpz_sc02550.1.g00030.1.am.mk Zpz_sc02556.1.g00030.1.sm.mk Zpz_sc02556.1.g00080.1.am.mk Zpz_sc02557.1.g00030.1.sm.mkhc Zpz_sc02558.1.g00060.1.sm.mk Zpz_sc02560.1.g00040.1.sm.mkhc Zpz_sc02562.1.g00020.1.sm.mk Zpz_sc02562.1.g00060.1.sm.mk Zpz_sc02563.1.g00010.1.sm.mk Zpz_sc02563.1.g00040.1.sm.mkhc Zpz_sc02563.1.g00050.1.sm.mk Zpz_sc02563.1.g00070.1.sm.mk Zpz_sc02569.1.g00020.1.am.mk Zpz_sc02569.1.g00040.1.am.mk Zpz_sc02571.1.g00020.1.sm.mk Zpz_sc02572.1.g00050.1.sm.mkhc Zpz_sc02573.1.g00010.1.am.mk Zpz_sc02575.1.g00020.1.sm.mkhc Zpz_sc02575.1.g00040.1.sm.mkhc
Zpz_sc02581.1.g00080.1.am.mk Zpz_sc02584.1.g00030.1.sm.mkhc Zpz_sc02584.1.g00070.1.sm.mkhc Zpz_sc02588.1.g00030.1.am.mk Zpz_sc02588.1.g00040.1.sm.mk Zpz_sc02591.1.g00100.1.sm.mkhc Zpz_sc02593.1.g00060.1.sm.mk Zpz_sc02593.1.g00100.1.sm.mk Zpz_sc02593.1.g00120.1.am.mk Zpz_sc02593.1.g00130.1.sm.mk Zpz_sc02594.1.g00060.1.am.mk Zpz_sc02595.1.g00050.1.sm.mk Zpz_sc02597.1.g00060.1.am.mk Zpz_sc02597.1.g00070.1.sm.mk Zpz_sc02597.1.g00090.1.am.mk Zpz_sc02600.1.g00080.1.sm.mkhc Zpz_sc02600.1.g00090.1.am.mk Zpz_sc02606.1.g00070.1.sm.mkhc Zpz_sc02607.1.g00050.1.sm.mkhc Zpz_sc02608.1.g00060.1.sm.mkhc Zpz_sc02610.1.g00110.1.sm.mkhc Zpz_sc02611.1.g00020.1.sm.mkhc Zpz_sc02611.1.g00030.1.sm.mk Zpz_sc02611.1.g00100.1.am.mk Zpz_sc02613.1.g00060.1.sm.mkhc
Zpz_sc02614.1.g00030.1.am.mkhc Zpz_sc02615.1.g00070.1.sm.mk Zpz_sc02615.1.g00080.1.am.mk Zpz_sc02617.1.g00080.1.am.mk Zpz_sc02620.1.g00010.1.sm.mk Zpz_sc02620.1.g00050.1.sm.mk Zpz_sc02620.1.g00060.1.sm.mkhc Zpz_sc02621.1.g00050.1.am.mk Zpz_sc02621.1.g00060.1.am.mk Zpz_sc02621.1.g00070.1.am.mk Zpz_sc02621.1.g00080.1.sm.mkhc Zpz_sc02625.1.g00010.1.sm.mkhc Zpz_sc02625.1.g00050.1.sm.mkhc Zpz_sc02625.1.g00060.1.am.mk Zpz_sc02627.1.g00020.1.sm.mkhc Zpz_sc02627.1.g00040.1.sm.mkhc Zpz_sc02627.1.g00070.1.sm.mkhc Zpz_sc02628.1.g00020.1.sm.mk Zpz_sc02629.1.g00030.1.sm.mkhc Zpz_sc02629.1.g00070.1.sm.mkhc Zpz_sc02633.1.g00040.1.sm.mkhc Zpz_sc02633.1.g00050.1.sm.mk Zpz_sc02633.1.g00110.1.sm.mkhc Zpz_sc02634.1.g00050.1.am.mk Zpz_sc02636.1.g00080.1.sm.mkhc
Zpz_sc02636.1.g00090.1.sm.mk Zpz_sc02646.1.g00030.1.am.mk Zpz_sc02647.1.g00110.1.sm.mkhc Zpz_sc02647.1.g00120.1.sm.mk Zpz_sc02649.1.g00030.1.sm.mkhc Zpz_sc02649.1.g00060.1.am.mkhc Zpz_sc02655.1.g00110.1.sm.mk Zpz_sc02656.1.g00070.1.sm.mk Zpz_sc02657.1.g00060.1.am.mk Zpz_sc02663.1.g00010.1.sm.mkhc Zpz_sc02664.1.g00020.1.sm.mk Zpz_sc02666.1.g00040.1.am.mk Zpz_sc02666.1.g00110.1.sm.mk Zpz_sc02668.1.g00010.1.am.mk Zpz_sc02670.1.g00080.1.sm.mkhc Zpz_sc02676.1.g00060.1.am.mkhc Zpz_sc02676.1.g00070.1.sm.mk Zpz_sc02676.1.g00100.1.sm.mk Zpz_sc02677.1.g00030.1.am.mkhc Zpz_sc02677.1.g00050.1.am.mk Zpz_sc02677.1.g00060.1.sm.mkhc Zpz_sc02678.1.g00090.1.sm.mk Zpz_sc02679.1.g00040.1.am.mk Zpz_sc02679.1.g00050.1.am.mk Zpz_sc02680.1.g00100.1.am.mkhc
